Organism: Aureibacillus halotolerans. Proteins placed by automatic annotation (unreviewed entries).

Sub-pathway: L-serine from 3-phospho-D-glycerate
Step 1 of 3: phosphoglycerate dehydrogenase (EC 1.1.1.95); 2-oxoglutarate reductase (EC 1.1.1.399). Genes: EV213_103148 (A0A4R6U504)
  (2R)-3-phosphoglycerate + NAD(+) = 3-phosphooxypyruvate + NADH + H(+) [RHEA:12641]
  (R)-2-hydroxyglutarate + NAD(+) = 2-oxoglutarate + NADH + H(+) [RHEA:49612]
Step 2 of 3: phosphoserine transaminase (EC 2.6.1.52). Genes: serC (EV213_1202, A0A4R6TS25)
  O-phospho-L-serine + 2-oxoglutarate = 3-phosphooxypyruvate + L-glutamate [RHEA:14329]
  4-(phosphooxy)-L-threonine + 2-oxoglutarate = (R)-3-hydroxy-2-oxo-4-phosphooxybutanoate + L-glutamate [RHEA:16573]

Pathway: L-serine biosynthesis (amino-acid biosynthesis) in Aureibacillus halotolerans.
